One subsystem of AGORA2 Nocardioides massiliensis GD13, a genome-scale metabolic model of Nocardioides massiliensis GD13, version 2.01: 128 reactions and 22 genes (part 2 of 2).
Reactions are grouped by the subsystem they have in other AGORA2 strains.

66. isotetradecanoyl-phosphatidate cytidylyltransferase, EC 2.7.7.41
   CTP + H+ + 1,2-diisotetradecanoyl-sn-glycerol 3-phosphate (12-methyl-tridecanoyl, iso-C14) → CDP-1,2-diisotetradecanoylglycerol (12-methyl-tridecanoyl, iso-C14) + Diphosphate  (cytoplasm)
   Genes: Nocardioides_massiliensis_GD13.RAST.CDS.2748
   MetaNetX MNXR80503

67. isopentadecanoyl-1-acylglycerol-3-phosphate O-acyltransferase, EC 2.3.1.51
   1-isopentadecanoyl-sn-glycerol 3-phosphate (13-methyl-tetradecanoyl, iso-C15) + fa3coa,Iso-C15:0 CoA Isopentadecanoyl-CoA → CoA + H+ + 1,2-diisopentadecanoyl-sn-glycerol 3-phosphate (13-methyl-tetradecanoyl, iso-C15)  (cytoplasm)
   Genes: Nocardioides_massiliensis_GD13.RAST.CDS.160 or Nocardioides_massiliensis_GD13.RAST.CDS.2109 or Nocardioides_massiliensis_GD13.RAST.CDS.2032 or Nocardioides_massiliensis_GD13.RAST.CDS.3934 or Nocardioides_massiliensis_GD13.RAST.CDS.4518 or Nocardioides_massiliensis_GD13.RAST.CDS.2419 or Nocardioides_massiliensis_GD13.RAST.CDS.2694
   MetaNetX MNXR28674

68. isopentadecanoyl-phosphatidate cytidylyltransferase, EC 2.7.7.41
   CTP + H+ + 1,2-diisopentadecanoyl-sn-glycerol 3-phosphate (13-methyl-tetradecanoyl, iso-C15) → CDP-1,2-diisopentadecanoylglycerol (13-methyl-tetradecanoyl, iso-C15) + Diphosphate  (cytoplasm)
   Genes: Nocardioides_massiliensis_GD13.RAST.CDS.2748
   MetaNetX MNXR80504

69. isohexadecanoyl-1-acylglycerol-3-phosphate O-acyltransferase, EC 2.3.1.51
   1-isohexadecanoyl-sn-glycerol 3-phosphate (14-methyl-pentadecanoyl, iso-C16) + fa6coa,Iso-C16:0 CoA Isohexadecanoyl-CoA → CoA + H+ + 1,2-diisohexadecanoyl-sn-glycerol 3-phosphate (14-methyl-pentadecanoyl, iso-C16)  (cytoplasm)
   Genes: Nocardioides_massiliensis_GD13.RAST.CDS.2694 or Nocardioides_massiliensis_GD13.RAST.CDS.3934 or Nocardioides_massiliensis_GD13.RAST.CDS.4518 or Nocardioides_massiliensis_GD13.RAST.CDS.2419 or Nocardioides_massiliensis_GD13.RAST.CDS.160 or Nocardioides_massiliensis_GD13.RAST.CDS.2109 or Nocardioides_massiliensis_GD13.RAST.CDS.2032
   MetaNetX MNXR28676

70. isohexadecanoyl-phosphatidate cytidylyltransferase, EC 2.7.7.41
   CTP + H+ + 1,2-diisohexadecanoyl-sn-glycerol 3-phosphate (14-methyl-pentadecanoyl, iso-C16) → CDP-1,2-diisohexadecanoylglycerol (14-methyl-pentadecanoyl, iso-C16) + Diphosphate  (cytoplasm)
   Genes: Nocardioides_massiliensis_GD13.RAST.CDS.2748
   MetaNetX MNXR80506

71. anteisopentadecanoyl-1-acylglycerol-3-phosphate O-acyltransferase, EC 2.3.1.51
   1-anteisopentadecanoyl-sn-glycerol 3-phosphate (12-methyl-tetradecanoyl, anteiso-C15) + fa4coa,Anteiso-C15:0 CoA Anteisopentadecanoyl-CoA → CoA + H+ + 1,2-dianteisopentadecanoyl-sn-glycerol 3-phosphate (12-methyl-tetradecanoyl, anteiso-C15)  (cytoplasm)
   Genes: Nocardioides_massiliensis_GD13.RAST.CDS.160 or Nocardioides_massiliensis_GD13.RAST.CDS.2109 or Nocardioides_massiliensis_GD13.RAST.CDS.2032 or Nocardioides_massiliensis_GD13.RAST.CDS.2694 or Nocardioides_massiliensis_GD13.RAST.CDS.4518 or Nocardioides_massiliensis_GD13.RAST.CDS.3934 or Nocardioides_massiliensis_GD13.RAST.CDS.2419
   MetaNetX MNXR28675

72. anteisopentadecanoyl-phosphatidate cytidylyltransferase, EC 2.7.7.41
   CTP + H+ + 1,2-dianteisopentadecanoyl-sn-glycerol 3-phosphate (12-methyl-tetradecanoyl, anteiso-C15) → CDP-1,2-dianteisopentadecanoylglycerol (12-methyl-tetradecanoyl, anteiso-C15) + Diphosphate  (cytoplasm)
   Genes: Nocardioides_massiliensis_GD13.RAST.CDS.2748
   MetaNetX MNXR80505

73. CDP-diacylglycerol synthetase (n-C12:0), EC 2.7.7.41
   CTP + H+ + 1,2-didodecanoyl-sn-glycerol 3-phosphate → CDP-1,2-didodecanoylglycerol + Diphosphate  (cytoplasm)
   Genes: Nocardioides_massiliensis_GD13.RAST.CDS.2748
   MetaNetX MNXR68647

74. 1-tetradecanoyl-sn-glycerol 3-phosphate O-acyltransferase (n-C14:0), EC 2.3.1.51
   1-tetradecanoyl-sn-glycerol 3-phosphate + Myristoyl-ACP (n-C14:0ACP) → acyl carrier protein + 1,2-ditetradecanoyl-sn-glycerol 3-phosphate  (cytoplasm)
   Genes: Nocardioides_massiliensis_GD13.RAST.CDS.2694 or Nocardioides_massiliensis_GD13.RAST.CDS.2419 or Nocardioides_massiliensis_GD13.RAST.CDS.3934 or Nocardioides_massiliensis_GD13.RAST.CDS.4518 or Nocardioides_massiliensis_GD13.RAST.CDS.2032 or Nocardioides_massiliensis_GD13.RAST.CDS.160 or Nocardioides_massiliensis_GD13.RAST.CDS.2109
   MetaNetX MNXR81582

75. 1-tetradec-7-enoyl-sn-glycerol 3-phosphate O-acyltransferase (n-C14:1), EC 2.3.1.51
   1-tetradec-7-enoyl-sn-glycerol 3-phosphate + cis-tetradec-7-enoyl-[acyl-carrier protein] (n-C14:1) → acyl carrier protein + 1,2-ditetradec-7-enoyl-sn-glycerol 3-phosphate  (cytoplasm)
   Genes: Nocardioides_massiliensis_GD13.RAST.CDS.2694 or Nocardioides_massiliensis_GD13.RAST.CDS.4518 or Nocardioides_massiliensis_GD13.RAST.CDS.3934 or Nocardioides_massiliensis_GD13.RAST.CDS.2419 or Nocardioides_massiliensis_GD13.RAST.CDS.2109 or Nocardioides_massiliensis_GD13.RAST.CDS.160 or Nocardioides_massiliensis_GD13.RAST.CDS.2032
   MetaNetX MNXR68313

76. CDP-diacylglycerol synthetase (n-C14:1), EC 2.7.7.41
   CTP + H+ + 1,2-ditetradec-7-enoyl-sn-glycerol 3-phosphate → CDP-1,2-ditetradec-7-enoylglycerol + Diphosphate  (cytoplasm)
   Genes: Nocardioides_massiliensis_GD13.RAST.CDS.2748
   MetaNetX MNXR68649

77. 1-hexadecanoyl-sn-glycerol 3-phosphate O-acyltransferase (n-C16:0), EC 2.3.1.51
   1-hexadecanoyl-sn-glycerol 3-phosphate + Palmitoyl-ACP (n-C16:0ACP) → acyl carrier protein + 1,2-dihexadecanoyl-sn-glycerol 3-phosphate  (cytoplasm)
   Genes: Nocardioides_massiliensis_GD13.RAST.CDS.3934 or Nocardioides_massiliensis_GD13.RAST.CDS.4518 or Nocardioides_massiliensis_GD13.RAST.CDS.2419 or Nocardioides_massiliensis_GD13.RAST.CDS.2694 or Nocardioides_massiliensis_GD13.RAST.CDS.2109 or Nocardioides_massiliensis_GD13.RAST.CDS.160 or Nocardioides_massiliensis_GD13.RAST.CDS.2032
   MetaNetX MNXR81583

78. 1-hexadec-7-enoyl-sn-glycerol 3-phosphate O-acyltransferase (n-C16:1), EC 2.3.1.51
   1-hexadec-9-enoyl-sn-glycerol 3-phosphate + cis-hexadec-9-enoyl-[acyl-carrier protein] (n-C16:1) → acyl carrier protein + 1,2-dihexadec-9-enoyl-sn-glycerol 3-phosphate  (cytoplasm)
   Genes: Nocardioides_massiliensis_GD13.RAST.CDS.2109 or Nocardioides_massiliensis_GD13.RAST.CDS.160 or Nocardioides_massiliensis_GD13.RAST.CDS.2032 or Nocardioides_massiliensis_GD13.RAST.CDS.3934 or Nocardioides_massiliensis_GD13.RAST.CDS.4518 or Nocardioides_massiliensis_GD13.RAST.CDS.2419 or Nocardioides_massiliensis_GD13.RAST.CDS.2694
   MetaNetX MNXR81585

79. CDP-diacylglycerol synthetase (n-C16:1), EC 2.7.7.41
   CTP + H+ + 1,2-dihexadec-9-enoyl-sn-glycerol 3-phosphate → CDP-1,2-dihexadec-9-enoylglycerol + Diphosphate  (cytoplasm)
   Genes: Nocardioides_massiliensis_GD13.RAST.CDS.2748
   MetaNetX MNXR68652

80. 1-octadecanoyl-sn-glycerol 3-phosphate O-acyltransferase (n-C18:0), EC 2.3.1.51
   1-octadecanoyl-sn-glycerol 3-phosphate + Octadecanoyl-ACP (n-C18:0ACP) → acyl carrier protein + 1,2-dioctadecanoyl-sn-glycerol 3-phosphate  (cytoplasm)
   Genes: Nocardioides_massiliensis_GD13.RAST.CDS.4518 or Nocardioides_massiliensis_GD13.RAST.CDS.3934 or Nocardioides_massiliensis_GD13.RAST.CDS.2419 or Nocardioides_massiliensis_GD13.RAST.CDS.2694 or Nocardioides_massiliensis_GD13.RAST.CDS.2109 or Nocardioides_massiliensis_GD13.RAST.CDS.160 or Nocardioides_massiliensis_GD13.RAST.CDS.2032
   MetaNetX MNXR81586

81. 1-octadec-7-enoyl-sn-glycerol 3-phosphate O-acyltransferase (n-C18:1), EC 2.3.1.51
   1-octadec-11-enoyl-sn-glycerol 3-phosphate + cis-octadec-11-enoyl-[acyl-carrier protein] (n-C18:1) → acyl carrier protein + 1,2-dioctadec-11-enoyl-sn-glycerol 3-phosphate  (cytoplasm)
   Genes: Nocardioides_massiliensis_GD13.RAST.CDS.2694 or Nocardioides_massiliensis_GD13.RAST.CDS.2419 or Nocardioides_massiliensis_GD13.RAST.CDS.4518 or Nocardioides_massiliensis_GD13.RAST.CDS.3934 or Nocardioides_massiliensis_GD13.RAST.CDS.2032 or Nocardioides_massiliensis_GD13.RAST.CDS.2109 or Nocardioides_massiliensis_GD13.RAST.CDS.160
   MetaNetX MNXR81588

82. CDP-diacylglycerol synthetase (n-C18:1), EC 2.7.7.41
   CTP + H+ + 1,2-dioctadec-11-enoyl-sn-glycerol 3-phosphate → CDP-1,2-dioctadec-11-enoylglycerol + Diphosphate  (cytoplasm)
   Genes: Nocardioides_massiliensis_GD13.RAST.CDS.2748
   MetaNetX MNXR68654

83. diacylglycerol kinase (n-C18:0), EC 2.7.1.107
   1,2-Diacyl-sn-glycerol (dioctadecanoyl, n-C18:0) + ATP → ADP + H+ + 1,2-dioctadecanoyl-sn-glycerol 3-phosphate  (cytoplasm)
   MetaNetX MNXR94183

84. Glycerophosphodiester Phosphodiesterase (Glycerophosphocholine), EC 3.1.4.2, 3.1.4.46
   sn-Glycero-3-phosphocholine + H2O → Choline + Glycerol 3-phosphate + H+  (cytoplasm)
   Genes: Nocardioides_massiliensis_GD13.RAST.CDS.869 or Nocardioides_massiliensis_GD13.RAST.CDS.686 or Nocardioides_massiliensis_GD13.RAST.CDS.795
   Rhea 16064; KEGG R01030; MetaNetX MNXR100410

85. Lysophospholipase L1 (2-acylglycerophosphotidate, n-C12:0), EC 3.1.1.5
   1-acyl-sn-glycerol 3-phosphate(2-) + H2O → laurate + Glycerol 3-phosphate + H+  (cytoplasm)
   Genes: Nocardioides_massiliensis_GD13.RAST.CDS.267
   MetaNetX MNXR3269

86. Lysophospholipase L1 (2-acylglycerophosphotidate, n-C14:0), EC 3.1.1.5
   1-tetradecanoyl-sn-glycerol 3-phosphate + H2O → Glycerol 3-phosphate + H+ + tetradecanoate (n-C14:0)  (cytoplasm)
   Genes: Nocardioides_massiliensis_GD13.RAST.CDS.267
   MetaNetX MNXR3270

87. Lysophospholipase L1 (2-acylglycerophosphotidate, n-C14:1), EC 3.1.1.5
   1-tetradec-7-enoyl-sn-glycerol 3-phosphate + H2O → Glycerol 3-phosphate + H+ + tetradecenoate (n-C14:1)  (cytoplasm)
   Genes: Nocardioides_massiliensis_GD13.RAST.CDS.267
   MetaNetX MNXR69333

88. Lysophospholipase L1 (2-acylglycerophosphotidate, n-C16:0), EC 3.1.1.5
   1-hexadecanoyl-sn-glycerol 3-phosphate + H2O → Glycerol 3-phosphate + H+ + Hexadecanoate (n-C16:0)  (cytoplasm)
   Genes: Nocardioides_massiliensis_GD13.RAST.CDS.267
   MetaNetX MNXR69334

89. Lysophospholipase L1 (2-acylglycerophosphotidate, n-C16:1), EC 3.1.1.5
   1-hexadec-9-enoyl-sn-glycerol 3-phosphate + H2O → Glycerol 3-phosphate + H+ + Hexadecenoate (n-C16:1)  (cytoplasm)
   Genes: Nocardioides_massiliensis_GD13.RAST.CDS.267
   MetaNetX MNXR80380

90. Lysophospholipase L1 (2-acylglycerophosphotidate, n-C18:0), EC 3.1.1.5
   1-octadecanoyl-sn-glycerol 3-phosphate + H2O → Glycerol 3-phosphate + H+ + octadecanoate (n-C18:0)  (cytoplasm)
   Genes: Nocardioides_massiliensis_GD13.RAST.CDS.267
   MetaNetX MNXR69336

91. Lysophospholipase L1 (2-acylglycerophosphotidate, n-C18:1), EC 3.1.1.5
   1-octadec-11-enoyl-sn-glycerol 3-phosphate + H2O → Glycerol 3-phosphate + H+ + octadecenoate (n-C18:1)  (cytoplasm)
   Genes: Nocardioides_massiliensis_GD13.RAST.CDS.267
   MetaNetX MNXR69337

92. Lysophospholipase L1 (2-acylglycerophosphoethanolamine, n-C12:0), EC 3.1.1.5
   1-Acyl-sn-glycero-3-phosphoethanolamine (n-C12:0) + H2O → laurate + sn-Glycero-3-phosphoethanolamine + H+  (cytoplasm)
   Genes: Nocardioides_massiliensis_GD13.RAST.CDS.267
   MetaNetX MNXR94194

93. Glycerophosphodiester phosphodiesterase (Glycerophosphoethanolamine), EC 3.1.4.46
   sn-Glycero-3-phosphoethanolamine + H2O → Ethanolamine + Glycerol 3-phosphate + H+  (cytoplasm)
   Genes: Nocardioides_massiliensis_GD13.RAST.CDS.869 or Nocardioides_massiliensis_GD13.RAST.CDS.686 or Nocardioides_massiliensis_GD13.RAST.CDS.795
   MetaNetX MNXR2803

94. Lysophospholipase L1 (2-acylglycerophosphoethanolamine, n-C14:0), EC 3.1.1.5
   1-Acyl-sn-glycero-3-phosphoethanolamine (n-C14:0) + H2O → sn-Glycero-3-phosphoethanolamine + H+ + tetradecanoate (n-C14:0)  (cytoplasm)
   Genes: Nocardioides_massiliensis_GD13.RAST.CDS.267
   MetaNetX MNXR3277

95. Lysophospholipase L1 (2-acylglycerophosphoethanolamine, n-C14:1), EC 3.1.1.5
   1-Acyl-sn-glycero-3-phosphoethanolamine (n-C14:1) + H2O → sn-Glycero-3-phosphoethanolamine + H+ + tetradecenoate (n-C14:1)  (cytoplasm)
   Genes: Nocardioides_massiliensis_GD13.RAST.CDS.267
   MetaNetX MNXR94195

96. Lysophospholipase L1 (2-acylglycerophosphoethanolamine, n-C16:0), EC 3.1.1.5
   1-Acyl-sn-glycero-3-phosphoethanolamine (n-C16:0) + H2O → sn-Glycero-3-phosphoethanolamine + H+ + Hexadecanoate (n-C16:0)  (cytoplasm)
   Genes: Nocardioides_massiliensis_GD13.RAST.CDS.267
   MetaNetX MNXR3279

97. Lysophospholipase L1 (2-acylglycerophosphoethanolamine, n-C16:1), EC 3.1.1.5
   1-Acyl-sn-glycero-3-phosphoethanolamine (n-C16:1) + H2O → sn-Glycero-3-phosphoethanolamine + H+ + Hexadecenoate (n-C16:1)  (cytoplasm)
   Genes: Nocardioides_massiliensis_GD13.RAST.CDS.267
   MetaNetX MNXR94196

98. Lysophospholipase L1 (2-acylglycerophosphoethanolamine, n-C18:0), EC 3.1.1.5
   1-Acyl-sn-glycero-3-phosphoethanolamine (n-C18:0) + H2O → sn-Glycero-3-phosphoethanolamine + H+ + octadecanoate (n-C18:0)  (cytoplasm)
   Genes: Nocardioides_massiliensis_GD13.RAST.CDS.267
   MetaNetX MNXR80382

99. Lysophospholipase L1 (2-acylglycerophosphoethanolamine, n-C18:1), EC 3.1.1.5
   1-Acyl-sn-glycero-3-phosphoethanolamine (n-C18:1) + H2O → sn-Glycero-3-phosphoethanolamine + H+ + octadecenoate (n-C18:1)  (cytoplasm)
   Genes: Nocardioides_massiliensis_GD13.RAST.CDS.267
   MetaNetX MNXR80383

100. Lysophospholipase L1 (2-acylglycerophosphoglycerol, n-C12:0), EC 3.1.1.5
   1-Acyl-sn-glycero-3-phosphoglycerol (n-C12:0) + H2O → laurate + Glycerophosphoglycerol + H+  (cytoplasm)
   Genes: Nocardioides_massiliensis_GD13.RAST.CDS.267
   MetaNetX MNXR94197

101. Glycerophosphodiester phosphodiesterase (Glycerophosphoglycerol), EC 3.1.4.46
   Glycerophosphoglycerol + H2O → Glycerol 3-phosphate + Glycerol + H+  (cytoplasm)
   Genes: Nocardioides_massiliensis_GD13.RAST.CDS.686 or Nocardioides_massiliensis_GD13.RAST.CDS.795 or Nocardioides_massiliensis_GD13.RAST.CDS.869
   MetaNetX MNXR69183

102. Lysophospholipase L1 (2-acylglycerophosphoglycerol, n-C14:0), EC 3.1.1.5
   1-Acyl-sn-glycero-3-phosphoglycerol (n-C14:0) + H2O → Glycerophosphoglycerol + H+ + tetradecanoate (n-C14:0)  (cytoplasm)
   Genes: Nocardioides_massiliensis_GD13.RAST.CDS.267
   MetaNetX MNXR94198

103. Lysophospholipase L1 (2-acylglycerophosphoglycerol, n-C14:1), EC 3.1.1.5
   1-Acyl-sn-glycero-3-phosphoglycerol (n-C14:1) + H2O → Glycerophosphoglycerol + H+ + tetradecenoate (n-C14:1)  (cytoplasm)
   Genes: Nocardioides_massiliensis_GD13.RAST.CDS.267
   MetaNetX MNXR94199

104. Lysophospholipase L1 (2-acylglycerophosphoglycerol, n-C16:0), EC 3.1.1.5
   1-Acyl-sn-glycero-3-phosphoglycerol (n-C16:0) + H2O → Glycerophosphoglycerol + H+ + Hexadecanoate (n-C16:0)  (cytoplasm)
   Genes: Nocardioides_massiliensis_GD13.RAST.CDS.267
   MetaNetX MNXR94200

105. Lysophospholipase L1 (2-acylglycerophosphoglycerol, n-C16:1), EC 3.1.1.5
   1-Acyl-sn-glycero-3-phosphoglycerol (n-C16:1) + H2O → Glycerophosphoglycerol + H+ + Hexadecenoate (n-C16:1)  (cytoplasm)
   Genes: Nocardioides_massiliensis_GD13.RAST.CDS.267
   MetaNetX MNXR94201

106. Lysophospholipase L1 (2-acylglycerophosphoglycerol, n-C18:0), EC 3.1.1.5
   1-Acyl-sn-glycero-3-phosphoglycerol (n-C18:0) + H2O → Glycerophosphoglycerol + H+ + octadecanoate (n-C18:0)  (cytoplasm)
   Genes: Nocardioides_massiliensis_GD13.RAST.CDS.267
   MetaNetX MNXR94202

107. Lysophospholipase L1 (2-acylglycerophosphoglycerol, n-C18:1), EC 3.1.1.5
   1-Acyl-sn-glycero-3-phosphoglycerol (n-C18:1) + H2O → Glycerophosphoglycerol + H+ + octadecenoate (n-C18:1)  (cytoplasm)
   Genes: Nocardioides_massiliensis_GD13.RAST.CDS.267
   MetaNetX MNXR69346

108. Lysophospholipase L2 (2-acylglycerophosphotidate, n-C12:0), EC 3.1.1.5
   2-dodecanoyl-sn-glycerol 3-phosphate + H2O → laurate + Glycerol 3-phosphate + 2 H+  (cytoplasm)
   Genes: Nocardioides_massiliensis_GD13.RAST.CDS.267
   MetaNetX MNXR69347

109. Lysophospholipase L2 (2-acylglycerophosphotidate, n-C14:0), EC 3.1.1.5
   2-tetradecanoyl-sn-glycerol 3-phosphate + H2O → Glycerol 3-phosphate + 2 H+ + tetradecanoate (n-C14:0)  (cytoplasm)
   Genes: Nocardioides_massiliensis_GD13.RAST.CDS.267
   MetaNetX MNXR69348

110. Lysophospholipase L2 (2-acylglycerophosphotidate, n-C14:1), EC 3.1.1.5
   2-tetradec-7-enoyl-sn-glycerol 3-phosphate + H2O → Glycerol 3-phosphate + 2 H+ + tetradecenoate (n-C14:1)  (cytoplasm)
   Genes: Nocardioides_massiliensis_GD13.RAST.CDS.267
   MetaNetX MNXR69349

111. Lysophospholipase L2 (2-acylglycerophosphotidate, n-C16:0), EC 3.1.1.5
   2-hexadecanoyl-sn-glycerol 3-phosphate + H2O → Glycerol 3-phosphate + 2 H+ + Hexadecanoate (n-C16:0)  (cytoplasm)
   Genes: Nocardioides_massiliensis_GD13.RAST.CDS.267
   MetaNetX MNXR83224

112. Lysophospholipase L2 (2-acylglycerophosphotidate, n-C16:1), EC 3.1.1.5
   2-hexadec-9-enoyl-sn-glycerol 3-phosphate + H2O → Glycerol 3-phosphate + 2 H+ + Hexadecenoate (n-C16:1)  (cytoplasm)
   Genes: Nocardioides_massiliensis_GD13.RAST.CDS.267
   MetaNetX MNXR80385

113. Lysophospholipase L2 (2-acylglycerophosphotidate, n-C18:0), EC 3.1.1.5
   2-octadecanoyl-sn-glycerol 3-phosphate + H2O → Glycerol 3-phosphate + 2 H+ + octadecanoate (n-C18:0)  (cytoplasm)
   Genes: Nocardioides_massiliensis_GD13.RAST.CDS.267
   MetaNetX MNXR83225

114. Lysophospholipase L2 (2-acylglycerophosphotidate, n-C18:1), EC 3.1.1.5
   2-octadec-11-enoyl-sn-glycerol 3-phosphate + H2O → Glycerol 3-phosphate + 2 H+ + octadecenoate (n-C18:1)  (cytoplasm)
   Genes: Nocardioides_massiliensis_GD13.RAST.CDS.267
   MetaNetX MNXR69352

115. Lysophospholipase L2 (2-acylglycerophosphoethanolamine, n-C12:0), EC 3.1.1.5
   2-Acyl-sn-glycero-3-phosphoethanolamine (n-C12:0) + H2O → laurate + sn-Glycero-3-phosphoethanolamine + H+  (cytoplasm)
   Genes: Nocardioides_massiliensis_GD13.RAST.CDS.267
   MetaNetX MNXR94217

116. Lysophospholipase L2 (2-acylglycerophosphoethanolamine, n-C14:0), EC 3.1.1.5
   2-Acyl-sn-glycero-3-phosphoethanolamine (n-C14:0) + H2O → sn-Glycero-3-phosphoethanolamine + H+ + tetradecanoate (n-C14:0)  (cytoplasm)
   Genes: Nocardioides_massiliensis_GD13.RAST.CDS.267
   MetaNetX MNXR3312

117. Lysophospholipase L2 (2-acylglycerophosphoethanolamine, n-C14:1), EC 3.1.1.5
   2-Acyl-sn-glycero-3-phosphoethanolamine (n-C14:1) + H2O → sn-Glycero-3-phosphoethanolamine + H+ + tetradecenoate (n-C14:1)  (cytoplasm)
   Genes: Nocardioides_massiliensis_GD13.RAST.CDS.267
   MetaNetX MNXR94218

118. Lysophospholipase L2 (2-acylglycerophosphoethanolamine, n-C16:0), EC 3.1.1.5
   2-Acyl-sn-glycero-3-phosphoethanolamine (n-C16:0) + H2O → sn-Glycero-3-phosphoethanolamine + H+ + Hexadecanoate (n-C16:0)  (cytoplasm)
   Genes: Nocardioides_massiliensis_GD13.RAST.CDS.267
   MetaNetX MNXR69370

119. Lysophospholipase L2 (2-acylglycerophosphoethanolamine, n-C16:1), EC 3.1.1.5
   2-Acyl-sn-glycero-3-phosphoethanolamine (n-C16:1) + H2O → sn-Glycero-3-phosphoethanolamine + H+ + Hexadecenoate (n-C16:1)  (cytoplasm)
   Genes: Nocardioides_massiliensis_GD13.RAST.CDS.267
   MetaNetX MNXR94219

120. Lysophospholipase L2 (2-acylglycerophosphoethanolamine, n-C18:0), EC 3.1.1.5
   2-Acyl-sn-glycero-3-phosphoethanolamine (n-C18:0) + H2O → sn-Glycero-3-phosphoethanolamine + H+ + octadecanoate (n-C18:0)  (cytoplasm)
   Genes: Nocardioides_massiliensis_GD13.RAST.CDS.267
   MetaNetX MNXR69371

121. Lysophospholipase L2 (2-acylglycerophosphoethanolamine, n-C18:1), EC 3.1.1.5
   2-Acyl-sn-glycero-3-phosphoethanolamine (n-C18:1) + H2O → sn-Glycero-3-phosphoethanolamine + H+ + octadecenoate (n-C18:1)  (cytoplasm)
   Genes: Nocardioides_massiliensis_GD13.RAST.CDS.267
   MetaNetX MNXR94220

122. Lysophospholipase L2 (2-acylglycerophosphoglycerol, n-C12:0), EC 3.1.1.5
   2-Acyl-sn-glycero-3-phosphoglycerol (n-C12:0) + H2O → laurate + Glycerophosphoglycerol + H+  (cytoplasm)
   Genes: Nocardioides_massiliensis_GD13.RAST.CDS.267
   MetaNetX MNXR94221

123. Lysophospholipase L2 (2-acylglycerophosphoglycerol, n-C14:0), EC 3.1.1.5
   2-Acyl-sn-glycero-3-phosphoglycerol (n-C14:0) + H2O → Glycerophosphoglycerol + H+ + tetradecanoate (n-C14:0)  (cytoplasm)
   Genes: Nocardioides_massiliensis_GD13.RAST.CDS.267
   MetaNetX MNXR94222

124. Lysophospholipase L2 (2-acylglycerophosphoglycerol, n-C14:1), EC 3.1.1.5
   2-Acyl-sn-glycero-3-phosphoglycerol (n-C14:1) + H2O → Glycerophosphoglycerol + H+ + tetradecenoate (n-C14:1)  (cytoplasm)
   Genes: Nocardioides_massiliensis_GD13.RAST.CDS.267
   MetaNetX MNXR94223

125. Lysophospholipase L2 (2-acylglycerophosphoglycerol, n-C16:0), EC 3.1.1.5
   2-Acyl-sn-glycero-3-phosphoglycerol (n-C16:0) + H2O → Glycerophosphoglycerol + H+ + Hexadecanoate (n-C16:0)  (cytoplasm)
   Genes: Nocardioides_massiliensis_GD13.RAST.CDS.267
   MetaNetX MNXR94224

126. Lysophospholipase L2 (2-acylglycerophosphoglycerol, n-C16:1), EC 3.1.1.5
   2-Acyl-sn-glycero-3-phosphoglycerol (n-C16:1) + H2O → Glycerophosphoglycerol + H+ + Hexadecenoate (n-C16:1)  (cytoplasm)
   Genes: Nocardioides_massiliensis_GD13.RAST.CDS.267
   MetaNetX MNXR94225

127. Lysophospholipase L2 (2-acylglycerophosphoglycerol, n-C18:0), EC 3.1.1.5
   2-Acyl-sn-glycero-3-phosphoglycerol (n-C18:0) + H2O → Glycerophosphoglycerol + H+ + octadecanoate (n-C18:0)  (cytoplasm)
   Genes: Nocardioides_massiliensis_GD13.RAST.CDS.267
   MetaNetX MNXR94226

128. Lysophospholipase L2 (2-acylglycerophosphoglycerol, n-C18:1), EC 3.1.1.5
   2-Acyl-sn-glycero-3-phosphoglycerol (n-C18:1) + H2O → Glycerophosphoglycerol + H+ + octadecenoate (n-C18:1)  (cytoplasm)
   Genes: Nocardioides_massiliensis_GD13.RAST.CDS.267
   MetaNetX MNXR94227

Subsystem: Glycerophospholipid metabolism